A KEGG organism pathway
Organism: Dictyostelium purpureum (cellular slime mold) (Eukaryotes > Protists > Amoebozoa > Dictyostelia)
The steps and any description are KEGG's general ones. This genome's genes are matched to them by orthology.

Interactions and regulation (reference wiring, genes placed by orthology):
  DICPUDRAFT_5561 [BRIP1] binds DICPUDRAFT_90890 [TOPBP1].
  DICPUDRAFT_75690 [BRCA2] binds DICPUDRAFT_95477 [SHFM1].

Genes:
  DICPUDRAFT_41903: hypothetical protein [K02206; EC 2.7.11.22]
  DICPUDRAFT_31145: MCM family protein [K02209; EC 5.6.2.3]
  DICPUDRAFT_98424: hypothetical protein [K02209; EC 5.6.2.3]
  DICPUDRAFT_152234: hypothetical protein [K02210; EC 5.6.2.3]
  DICPUDRAFT_152308: hypothetical protein [K02212; EC 5.6.2.3]
  DICPUDRAFT_28208: DNA polymerase delta catalytic subunit [K02327; EC 2.7.7.7]
  DICPUDRAFT_158421: hypothetical protein [K02335; EC 2.7.7.7]
  DICPUDRAFT_155563: hypothetical protein [K02540; EC 5.6.2.3]
  DICPUDRAFT_157902: hypothetical protein [K02541; EC 5.6.2.3]
  DICPUDRAFT_156483: hypothetical protein [K02542; EC 5.6.2.3]
  DICPUDRAFT_34318: hypothetical protein [K02830; EC 3.1.11.2]
  DICPUDRAFT_37309: hypothetical protein [K03165; EC 5.6.2.1]
  DICPUDRAFT_159167: hypothetical protein [K03654; EC 5.6.2.4]
  DICPUDRAFT_78805: hypothetical protein [K04482]
  DICPUDRAFT_150412: hypothetical protein [K06640; EC 2.7.11.1]
  DICPUDRAFT_157188: hypothetical protein [K06641; EC 2.7.11.1]
  DICPUDRAFT_29047: hypothetical protein [K06641; EC 2.7.11.1]
  DICPUDRAFT_38535: hypothetical protein [K06641; EC 2.7.11.1]
  DICPUDRAFT_94345: hypothetical protein [K07466]
  DICPUDRAFT_55353: hypothetical protein [K08737]
  DICPUDRAFT_75690: hypothetical protein [K08775]
  DICPUDRAFT_159135: hypothetical protein [K08991; EC 3.1.22.-]
  DICPUDRAFT_78969: hypothetical protein [K08991; EC 3.1.22.-]
  DICPUDRAFT_77720: hypothetical protein [K10627; EC 2.3.2.27]
  DICPUDRAFT_90890: hypothetical protein [K10728]
  DICPUDRAFT_25751: hypothetical protein [K10747; EC 6.5.1.1, 6.5.1.6, 6.5.1.7]
  DICPUDRAFT_34779: hypothetical protein [K10865]
  DICPUDRAFT_149385: hypothetical protein [K10879]
  DICPUDRAFT_95477: hypothetical protein [K10881]
  DICPUDRAFT_5670: hypothetical protein [K10901; EC 5.6.2.4]
  DICPUDRAFT_27593: hypothetical protein [K10994; EC 3.1.11.2]
  DICPUDRAFT_13266: hypothetical protein [K11251]
  DICPUDRAFT_13707: hypothetical protein [K11251]
  DICPUDRAFT_13877: hypothetical protein [K11251]
  DICPUDRAFT_159977: hypothetical protein [K11251]
  DICPUDRAFT_85120: hypothetical protein [K11251]
  DICPUDRAFT_56943: hypothetical protein [K11267]
  DICPUDRAFT_96773: hypothetical protein [K11275]
  DICPUDRAFT_5561: hypothetical protein [K15362; EC 5.6.2.3]
  DICPUDRAFT_91262: hypothetical protein [K22766; EC 5.6.2.-]
  DICPUDRAFT_83769: hypothetical protein [K22817; EC 2.3.2.27]
  DICPUDRAFT_153265: hypothetical protein [K25770]

This pathway is Homologous recombination - Dictyostelium purpureum (cellular slime mold).
KEGG pathway dpp03440
Class: Genetic Information Processing > Replication and repair

Homologous recombination (HR) is essential for the accurate repair of DNA double-strand breaks (DSBs), potentially lethal lesions. HR takes place in the late S-G2 phase of the cell cycle and involves the generation of a single-stranded region of DNA, followed by strand invasion, formation of a Holliday junction, DNA synthesis using the intact strand as a template, branch migration and resolution. It is investigated that RecA/Rad51 family proteins play a central role. The breast cancer susceptibility protein Brca2 and the RecQ helicase BLM (Bloom syndrome mutated) are tumor suppressors that maintain genome integrity, at least in part, through HR.
